MapMan bin: Protein modification > phosphorylation > CMGC protein kinase superfamily > CDK protein kinase families > protein kinase (CDKA)
Species: Prasinoderma coloniale
Database: MapMan bin assignment (PLAZA 5.0)
Identifier: 18.4.3.1.1
Parent bin: Protein modification > phosphorylation > CMGC protein kinase superfamily > CDK protein kinase families

Genes assigned to this bin (1):
- PRCOL_00005199
